Valine, leucine and isoleucine biosynthesis - Saccharolobus caldissimus
KEGG pathway scas00290
Organism: Saccharolobus caldissimus (Prokaryotes > Archaea > Thermoproteota > Saccharolobus)
The steps and any description are KEGG's general ones. This genome's genes are matched to them by orthology.
Only part of this genome's gene assignments is listed here.
Class: Metabolism > Amino acid metabolism

[Leucine biosynthesis, 2-oxoisovalerate => 2-oxoisocaproate (module M00432, complete in this genome)]
Step 1: 3-Methyl-2-oxobutanoic acid + Acetyl-CoA => alpha-Isopropylmalate. alpha-Isopropylmalate + CoA <=> Acetyl-CoA + 3-Methyl-2-oxobutanoic acid + H2O (R01213, EC 2.3.3.13). Catalysed by 2-isopropylmalate synthase: SACC_00540, SACC_08650, SACC_18880.
Step 2: alpha-Isopropylmalate <=> (2R,3S)-3-Isopropylmalate. alpha-Isopropylmalate <=> 2-Isopropylmaleate + H2O (R03968, EC 4.2.1.33). Catalysed by 3-isopropylmalate/(R)-2-methylmalate dehydratase large subunit: SACC_14240, SACC_18240; 3-isopropylmalate/(R)-2-methylmalate dehydratase small subunit: SACC_14230, SACC_18250. Then: (2R,3S)-3-Isopropylmalate <=> 2-Isopropylmaleate + H2O (R04001, EC 4.2.1.33). Catalysed by 3-isopropylmalate/(R)-2-methylmalate dehydratase large subunit: SACC_14240, SACC_18240; 3-isopropylmalate/(R)-2-methylmalate dehydratase small subunit: SACC_14230, SACC_18250.
Step 3: (2R,3S)-3-Isopropylmalate => 4-Methyl-2-oxopentanoate. (2R,3S)-3-Isopropylmalate + NAD+ <=> (2S)-2-Isopropyl-3-oxosuccinate + NADH + H+ (R04426, EC 1.1.1.85). Catalysed by 3-isopropylmalate dehydrogenase: SACC_06780. Then: 4-Methyl-2-oxopentanoate + CO2 <=> (2S)-2-Isopropyl-3-oxosuccinate (R01652). Non-enzymatic.

[Valine/isoleucine biosynthesis, pyruvate => valine / 2-oxobutanoate => isoleucine (module M00019, partly present)]
Step 1: Pyruvate => (S)-2-Acetolactate. (S)-2-Acetolactate + CO2 <=> 2 Pyruvate (R00226, EC 2.2.1.6). Catalysed by acetolactate synthase I/II/III large subunit: SACC_03980, ilvB (SACC_13570).
Step 2: (S)-2-Acetolactate <=> 3-Hydroxy-3-methyl-2-oxobutanoic acid (R05071, EC 1.1.1.86). Catalysed by ketol-acid reductoisomerase: SACC_04000, ilvC (SACC_26590).
Step 3: 3-Hydroxy-3-methyl-2-oxobutanoic acid <=> (R)-2,3-Dihydroxy-3-methylbutanoate. (R)-2,3-Dihydroxy-3-methylbutanoate + NADP+ <=> 3-Hydroxy-3-methyl-2-oxobutanoic acid + NADPH + H+ (R04440, EC 1.1.1.86). Catalysed by ketol-acid reductoisomerase: SACC_04000, ilvC.
- Alternative to steps 2-3: (S)-2-Acetolactate => (R)-2,3-Dihydroxy-3-methylbutanoate. (R)-2,3-Dihydroxy-3-methylbutanoate + NADP+ <=> (S)-2-Acetolactate + NADPH + H+ (R04439, EC 1.1.1.86). Catalysed by ketol-acid reductoisomerase: SACC_04000, ilvC.
Step 4: (R)-2,3-Dihydroxy-3-methylbutanoate => 3-Methyl-2-oxobutanoic acid. (R)-2,3-Dihydroxy-3-methylbutanoate <=> 3-Methyl-2-oxobutanoic acid + H2O (R04441, EC 4.2.1.9). Catalysed by dihydroxy-acid dehydratase: SACC_31040.
Step 5: 3-Methyl-2-oxobutanoic acid => L-Valine. Reaction R01214.
Step 6: New starting compound: 2-Oxobutanoate => (S)-2-Aceto-2-hydroxybutanoate. Pyruvate + 2-Oxobutanoate <=> (S)-2-Aceto-2-hydroxybutanoate + CO2 (R08648, EC 2.2.1.6). Catalysed by acetolactate synthase I/II/III large subunit: SACC_03980, ilvB.
Step 7: (S)-2-Aceto-2-hydroxybutanoate <=> (R)-3-Hydroxy-3-methyl-2-oxopentanoate (R05069, EC 1.1.1.86). Catalysed by ketol-acid reductoisomerase: SACC_04000, ilvC.
Step 8: (R)-3-Hydroxy-3-methyl-2-oxopentanoate <=> (R)-2,3-Dihydroxy-3-methylpentanoate. (R)-2,3-Dihydroxy-3-methylpentanoate + NADP+ <=> (R)-3-Hydroxy-3-methyl-2-oxopentanoate + NADPH + H+ (R05068, EC 1.1.1.86). Catalysed by ketol-acid reductoisomerase: SACC_04000, ilvC.
Step 9: (R)-2,3-Dihydroxy-3-methylpentanoate => (S)-3-Methyl-2-oxopentanoic acid. (R)-2,3-Dihydroxy-3-methylpentanoate <=> (S)-3-Methyl-2-oxopentanoic acid + H2O (R05070, EC 4.2.1.9). Catalysed by dihydroxy-acid dehydratase: SACC_31040.
Step 10: (S)-3-Methyl-2-oxopentanoic acid => L-Isoleucine. Reaction R02199.

[Isoleucine biosynthesis, pyruvate => 2-oxobutanoate (module M00535, partly present)]
Step 1: Pyruvate => (R)-2-Methylmalate. Reaction R07399.
Step 2: (R)-2-Methylmalate => 2-Methylmaleate. (R)-2-Methylmalate <=> 2-Methylmaleate + H2O (R03896, EC 4.2.1.35). Catalysed by 3-isopropylmalate/(R)-2-methylmalate dehydratase large subunit: SACC_14240, SACC_18240; 3-isopropylmalate/(R)-2-methylmalate dehydratase small subunit: SACC_14230, SACC_18250.
Step 3: 2-Methylmaleate => D-erythro-3-Methylmalate. 2-Methylmaleate + H2O <=> D-erythro-3-Methylmalate (R03898, EC 4.2.1.35). Catalysed by 3-isopropylmalate/(R)-2-methylmalate dehydratase large subunit: SACC_14240, SACC_18240; 3-isopropylmalate/(R)-2-methylmalate dehydratase small subunit: SACC_14230, SACC_18250.
Step 4: D-erythro-3-Methylmalate => 2-Oxobutanoate. 2-Oxobutanoate + CO2 + NADH + H+ <=> D-erythro-3-Methylmalate + NAD+ (R00994, EC 1.1.1.85). Catalysed by 3-isopropylmalate dehydrogenase: SACC_06780.

[Further reactions]
- L-Threonine => 2-Oxobutanoate. L-Threonine <=> 2-Oxobutanoate + Ammonia (R00996, EC 4.3.1.19). Catalysed by threonine dehydratase: SACC_01590, SACC_27530.

[Modules complete in this genome]
- Leucine biosynthesis, 2-oxoisovalerate => 2-oxoisocaproate (M00432)
